Neomycin, kanamycin and gentamicin biosynthesis - Dryobates pubescens (Downy woodpecker)
KEGG pathway dpub00524
Organism: Dryobates pubescens (Downy woodpecker) (Eukaryotes > Animals > Birds > other Telluraves)
The steps and any description are KEGG's general ones. This genome's genes are matched to them by orthology.
Class: Metabolism > Biosynthesis of other secondary metabolites

## Reactions
  D-Glucose => D-Glucose 6-phosphate. ATP + D-Glucose <=> ADP + D-Glucose 6-phosphate (R00299, EC 2.7.1.1, 2.7.1.2). Catalysed by hexokinase: HK1 (104298688), HKDC1 (104298689), HK3 (104303992), HK2 (104309449); glucokinase: GCK (104305272).
